DNA damage response > DNA repair polymerase activities > DNA polymerase theta (TEB)
Oropetium thomaeum, MapMan bin assignment (PLAZA 5.0)

Identifier: 14.2.2
Parent bin: DNA damage response > DNA repair polymerase activities

Genes assigned to this bin (1):
- Ot_Chr10_g24084
